L-lysine degradation via saccharopine pathway in Pseudomonas saudiphocaensis

Class: Amino-acid degradation. Proteins placed by automatic annotation (unreviewed entries).

Sub-pathway: glutaryl-CoA from L-lysine
Step 6 of 6: dihydrolipoyllysine-residue succinyltransferase (EC 2.3.1.61). Genes: BN1079_00962 (A0A078LTH3)
  N(6)-[(R)-dihydrolipoyl]-L-lysyl-[protein] + succinyl-CoA = N(6)-[(R)-S(8)-succinyldihydrolipoyl]-L-lysyl-[protein] + CoA [RHEA:15213]
